Galactose metabolism in Pimelobacter simplex VKM Ac 2033D
Subsystem of EMBL GEMs Pimelobacter simplex VKM Ac 2033D, a genome-scale metabolic model of Pimelobacter simplex VKM Ac 2033D. It holds 3 reactions.
The model file names no subsystems; reactions are grouped by the subsystem or pathway that their identifiers have in BiGG, VMH, KEGG or MetaCyc, so a group may be only a fragment of its pathway.

reaction | equation | compartment | EC | gene rule | PMID
GALT: Galactose 1 phosphate uridylyltransferase | Alpha-D-Galactose 1-phosphate + H+ + UTP ⇌ Diphosphate + UDPgalactose | cytosol | 2.7.7.64 | - | -
GLCAASE3: Beta-glucuronidase (tryptophanyl) | H2O + Tryptophanyl-beta-D-glucuronide → D-Glucuronate + H+ + L-Tryptophan | cytosol | - | - | -
GLCURT: Glucuronosyltransferase (tryptophanyl) | L-Tryptophan + UDP-D-glucuronate ⇌ UDP + Tryptophanyl-beta-D-glucuronide | cytosol | - | - | -